Selenocysteinyl-tRNA(Sec) biosynthesis in Nonomuraea solani

Class: Aminoacyl-tRNA biosynthesis. Proteins placed by automatic annotation (unreviewed entries).

Sub-pathway: L-seryl-tRNA(Sec) from L-serine and tRNA(Sec)
Step 1 of 1: serine--tRNA ligase (EC 6.1.1.11). Genes: serS (SAMN05444920_104450, A0A1H6CVR3)
  tRNA(Sec) + L-serine + ATP = L-seryl-tRNA(Sec) + AMP + diphosphate + H(+) [RHEA:42580]
  tRNA(Ser) + L-serine + ATP = L-seryl-tRNA(Ser) + AMP + diphosphate + H(+) [RHEA:12292]

Sub-pathway: selenocysteinyl-tRNA(Sec) from L-seryl-tRNA(Sec) (bacterial route)
Step 1 of 1: L-seryl-tRNA(Sec) selenium transferase (EC 2.9.1.1). Genes: selA (SAMN05444920_101767, A0A1H5V6Q5)
  L-seryl-tRNA(Sec) + selenophosphate + H(+) = L-selenocysteinyl-tRNA(Sec) + phosphate [RHEA:22728]
